One subsystem of Pvulpinum (Penicillium-GEMs), a genome-scale metabolic model of Penicillium vulpinum: 4 reactions and 2 genes.
The model file names no subsystems; reactions are grouped by the subsystem or pathway that their identifiers have in BiGG, VMH, KEGG or MetaCyc, so a group may be only a fragment of its pathway.

1. no name ENZRXN66-4653
   pyridoxine + ATP => H+ + ADP + pyridoxine 5'-phosphate  (CCO-CYTOSOL)
   Genes: PENSP8T00000003487

2. no name ENZRXN3O-1322
   oxygen + pyridoxine 5'-phosphate => hydrogen peroxide + pyridoxal 5'-phosphate  (CCO-CYTOSOL)
   Genes: PENSP8T00000002572

3. no name ENZRXN-21436
   ATP + pyridoxal => ADP + pyridoxal 5'-phosphate + H+  (CCO-CYTOSOL)
   Genes: PENSP8T00000003487

4. no name ENZRXN66-5973
   H2O + pyridoxamine 5'-phosphate + oxygen => hydrogen peroxide + ammonium + pyridoxal 5'-phosphate  (CCO-CYTOSOL)
   Genes: PENSP8T00000002572

Subsystem: pyridoxal 5'-phosphate salvage I